Methylglyoxal degradation in Thiosulfativibrio zosterae

Class: Secondary metabolite metabolism. Proteins placed by automatic annotation (unreviewed entries).

Sub-pathway: (R)-lactate from methylglyoxal
Step 1 of 2: lactoylglutathione lyase (EC 4.4.1.5). Genes: gloA (THMIRHAT_17610, A0A6F8PPI1)
  (R)-S-lactoylglutathione = methylglyoxal + glutathione [RHEA:19069]
Step 2 of 2: hydroxyacylglutathione hydrolase (EC 3.1.2.6). Genes: gloB (THMIRHAT_16670, A0A6F8PP70)
  an S-(2-hydroxyacyl)glutathione + H2O = a 2-hydroxy carboxylate + glutathione + H(+) [RHEA:21864]
